A KEGG organism pathway
Organism: Streptomyces sirii (Prokaryotes > Bacteria > Actinomycetota > Streptomyces)
Projected from a reference pathway through KEGG orthologs, so not all of it need apply to this organism.
Only part of this genome's gene assignments is listed here.

[Reaction sequence 1 (genes listed for only part of it)]
1. L-Aspartate => 4-Phospho-L-aspartate. Reaction R00480.
2. 4-Phospho-L-aspartate => L-Aspartate 4-semialdehyde. Reaction R02291.
3. L-Aspartate 4-semialdehyde => (2S,4S)-4-Hydroxy-2,3,4,5-tetrahydrodipicolinate. Reaction R10147.
4. (2S,4S)-4-Hydroxy-2,3,4,5-tetrahydrodipicolinate => 2,3,4,5-Tetrahydrodipicolinate. 2,3,4,5-Tetrahydrodipicolinate + NAD+ + H2O <=> (2S,4S)-4-Hydroxy-2,3,4,5-tetrahydrodipicolinate + NADH + H+ (R04198, EC 1.17.1.8). Catalysed by 4-hydroxy-tetrahydrodipicolinate reductase: dapB (WAB15_29645). Alternatively: 2,3,4,5-Tetrahydrodipicolinate + NADP+ + H2O <=> (2S,4S)-4-Hydroxy-2,3,4,5-tetrahydrodipicolinate + NADPH + H+ (R04199, EC 1.17.1.8). Catalysed by 4-hydroxy-tetrahydrodipicolinate reductase: dapB.
5. 2,3,4,5-Tetrahydrodipicolinate => N-Succinyl-2-L-amino-6-oxoheptanedioate. Succinyl-CoA + 2,3,4,5-Tetrahydrodipicolinate + H2O <=> CoA + N-Succinyl-2-L-amino-6-oxoheptanedioate (R04365, EC 2.3.1.117). Catalysed by 2,3,4,5-tetrahydropyridine-2,6-dicarboxylate N-succinyltransferase: dapD (WAB15_10850).
6. N-Succinyl-2-L-amino-6-oxoheptanedioate <=> N-Succinyl-LL-2,6-diaminoheptanedioate. N-Succinyl-LL-2,6-diaminoheptanedioate + 2-Oxoglutarate <=> N-Succinyl-2-L-amino-6-oxoheptanedioate + L-Glutamate (R04475, EC 2.6.1.17). Catalysed by N-succinyldiaminopimelate aminotransferase: WAB15_19855.
7. N-Succinyl-LL-2,6-diaminoheptanedioate => LL-2,6-Diaminoheptanedioate. N-Succinyl-LL-2,6-diaminoheptanedioate + H2O <=> Succinate + LL-2,6-Diaminoheptanedioate (R02734, EC 3.5.1.18). Catalysed by succinyl-diaminopimelate desuccinylase: dapE (WAB15_26855).
8. LL-2,6-Diaminoheptanedioate <=> meso-2,6-Diaminoheptanedioate (R02735, EC 5.1.1.7). Catalysed by diaminopimelate epimerase: dapF (WAB15_29925).
9. meso-2,6-Diaminoheptanedioate => L-Lysine. meso-2,6-Diaminoheptanedioate <=> L-Lysine + CO2 (R00451, EC 4.1.1.20). Catalysed by diaminopimelate decarboxylase: WAB15_16985, lysA (WAB15_27810).

[Further reactions]
* UDP-N-acetylmuramoyl-L-alanyl-gamma-D-glutamyl-meso-2,6-diaminopimelate => UDP-N-acetylmuramoyl-L-alanyl-D-glutamyl-6-carboxy-L-lysyl-D-alanyl-D-alanine. ATP + UDP-N-acetylmuramoyl-L-alanyl-gamma-D-glutamyl-meso-2,6-diaminopimelate + D-Alanyl-D-alanine <=> ADP + Orthophosphate + UDP-N-acetylmuramoyl-L-alanyl-D-glutamyl-6-carboxy-L-lysyl-D-alanyl-D-alanine (R04617, EC 6.3.2.10). Catalysed by UDP-N-acetylmuramoyl-tripeptide--D-alanyl-D-alanine ligase: murF (WAB15_11765).

Name of this pathway: Lysine biosynthesis - Streptomyces sirii
KEGG pathway ssir00300
Class: Metabolism > Amino acid metabolism

[Modules complete in this genome]
* Lysine biosynthesis, succinyl-DAP pathway, aspartate => lysine (M00016)
